Ascorbate biosynthesis

Organism: Phaseolus vulgaris
Source: Plant Reactome R-PVU-1119410; GO: L-ascorbic acid biosynthetic process (GO:0019853)

Inferred computationally, by protein orthology, from the curated rice pathway; names of forms and residue numbers follow that pathway's proteins.

Parent pathway: Cofactor biosyntheses

Steps in order:

1. Conversion of G6P to F6P
Outputs: Fru(6)P
Location: cytosol
Enzyme or catalyst: glucose 6-phosphate isomerases, glucose-6-phosphate isomerase activity (EC 5.3.1.9)
Where:
  Fru(6)P = beta-D-fructofuranose 6-phosphate(2-)
  glucose 6-phosphate isomerases = any of Homologues of glucose-6-phosphate isomerase A, LOC137823582
  Homologues of glucose-6-phosphate isomerase A = any of LOC137820685, LOC137836848
Followed by: step 2
Leads on, in another pathway, to: mannose-6-phosphate->fructose-6-phosphate (in Mannose degradation)

2. Conversion of F6P to M6P
Inputs: Fru(6)P
Outputs: Man6P
Location: cytosol
Enzyme or catalyst: LOC137827294, mannose-6-phosphate isomerase activity (EC 5.3.1.8)
Where:
  Man6P = D-mannopyranose 6-phosphate(2-)
Follows, from another pathway: Mannokinase (in GDP-mannose metabolism)
Followed by: step 3

3. Conversion of M6P to M1P
Inputs: Man6P
Outputs: alpha-D-mannose 1-phosphate
Location: cytosol
Enzyme or catalyst: PMM, phosphomannomutase activity (EC 5.4.2.8)
Follows, from another pathway: Mannokinase (in GDP-mannose metabolism)
Followed by: step 4

4. Conversion of M1P to GDP-mannose
Inputs: alpha-D-mannose 1-phosphate + GTP
Outputs: GDP-Man + PPi
Location: cytosol
Enzyme or catalyst: Homologues of mannose-1-phosphate guanyltransferase, mannose-1-phosphate guanylyltransferase (GTP) activity (EC 2.7.7.13)
Where:
  GDP-Man = GDP-alpha-D-mannose(2-)
  Homologues of mannose-1-phosphate guanyltransferase = any of PHAVU_001G236800g, LOC137823916
Followed by: step 5

5. Conversion of GDP-mannose to GDP-galactose
Inputs: GDP-Man
Outputs: GDP-L-galactose
Location: cytosol
Enzyme or catalyst: Homologues of GDP-D-mannose-3,5-epimerase, GDP-mannose 3,5-epimerase activity (EC 5.1.3.18)
Where:
  Homologues of GDP-D-mannose-3,5-epimerase = any of GME, LOC137829918

6. Conversion of G1P to L-Gal
Inputs: alpha-L-galactose-1-phosphate [cytosol] + H2O
Outputs: L-galactose [cytosol] + Pi [cytosol]
Enzyme or catalyst: Homologues of IMP-1 [cytosol], L-galactose-1-phosphate phosphatase activity
Where:
  alpha-L-galactose-1-phosphate = beta-L-galactose 1-phosphate
  L-galactose = alpha-L-galactose
  Homologues of IMP-1 = any of VTC4, PHAVU_006G1424001g
Followed by: step 7

7. Conversion of L-Gal to L-galactono-1,4-lactone
Inputs: NAD+ + L-galactose
Outputs: NADH + H+ + L-galactono-1,4-lactone
Location: cytosol
Enzyme or catalyst: LOC137811924, L-galactose dehydrogenase activity (EC 1.1.1.316)
Followed by: step 8

8. Formation of ascorbate from L-galactono-1,4-lactone
Inputs: 2 ferricytochrome c [mitochondrial inner membrane] + L-galactono-1,4-lactone [cytosol]
Outputs: 2 ferrocytochrome c [mitochondrial inner membrane] + 3 H+ [mitochondrial intermembrane space] + AscH- [cytosol]
Enzyme or catalyst: GLDH [mitochondrial inner membrane], galactonolactone dehydrogenase activity (EC 1.3.2.3)
Where:
  AscH- = L-ascorbate

Genes (13): GLDH, GME, LOC137811924, LOC137820685, LOC137823582, LOC137823916, LOC137827294, LOC137829918, LOC137836848, PHAVU_001G236800g, PHAVU_006G1424001g, PMM, VTC4